Phospholipid metabolism in Roseobacter litoralis Och 149

Class: Lipid metabolism. Proteins placed by automatic annotation (unreviewed entries).

Member: acyl phosphate:glycerol-3-phosphate acyltransferase (EC 2.3.1.275). Genes: plsY (RLO149_c027870, F7ZFC6)
  an acyl phosphate + sn-glycerol 3-phosphate = a 1-acyl-sn-glycero-3-phosphate + phosphate [RHEA:34075]
Member: phosphate acyltransferase (EC 2.3.1.274). Genes: plsX (RLO149_c023830, F7ZBG7)
  a fatty acyl-[ACP] + phosphate = an acyl phosphate + holo-[ACP] [RHEA:42292]
